RNA polymerase in Chimaeribacter arupi DSM 115072

Genome GCF_030582835.1 (Gammaproteobacteria); 7 of 16 orthologous groups present.

- RpoA, DNA-directed RNA polymerase, alpha subunit/40 kD subunit (COG0202): P0E69_RS01540 (WP_034899656.1, 329 aa)
- RpoB, DNA-directed RNA polymerase, beta subunit/140 kD subunit (COG0085): P0E69_RS18470 (WP_072933582.1, 1342 aa)
- RpoC, DNA-directed RNA polymerase, beta' subunit/160 kD subunit (COG0086): P0E69_RS18465 (WP_072933584.1, 1406 aa)
- RpoD, DNA-directed RNA polymerase, sigma subunit (sigma70/sigma32) (COG0568): P0E69_RS03170 (WP_072927213.1, 613 aa), P0E69_RS16175 (WP_072928996.1, 329 aa), P0E69_RS18765 (WP_072931376.1, 285 aa)
- RpoE, DNA-directed RNA polymerase specialized sigma subunit, sigma24 family (COG1595): P0E69_RS04800 (WP_072930403.1, 191 aa)
- RpoN, DNA-directed RNA polymerase specialized sigma subunit, sigma54 homolog (COG1508): P0E69_RS17775 (WP_072931705.1, 477 aa)
- RpoZ, DNA-directed RNA polymerase, subunit K/omega (COG1758): P0E69_RS19615 (WP_072931494.1, 91 aa)
Not found in this genome: RpoE (COG3343), RpoEps (COG5503), RpoF (COG1460), FliA (COG1191), RPB5 (COG2012), RPB7 (COG1095), RPB9 (COG1594), RPB11 (COG1761), RPC10 (COG1996)
